A KEGG organism pathway
Organism: Pseudoliparis swirei (Mariana hadal snailfish) (Eukaryotes > Animals > Fishes > other Teleostei)
Derived from the reference map by orthology, which does not show that the pathway is active here.

Reactions:
* Riboflavin => FMN. ATP + Riboflavin <=> ADP + FMN (R00549, EC 2.7.1.26). Catalysed by riboflavin kinase: rfk (130196198).
* FMN => FAD. ATP + FMN <=> Diphosphate + FAD (R00161, EC 2.7.7.2). Catalysed by FAD synthetase: flad1 (130212741).
* FMN => Riboflavin. FMN + H2O <=> Riboflavin + Orthophosphate (R00548, EC 3.1.3.2). Catalysed by tartrate-resistant acid phosphatase type 5: acp5a (130190718); low molecular weight phosphotyrosine protein phosphatase: acp1 (130202559); lysosomal acid phosphatase: acp2 (130204331).
* Riboflavin => Reduced riboflavin. Reduced riboflavin + NADP+ <=> Riboflavin + NADPH + H+ (R05707, EC 1.5.1.30). Catalysed by biliverdin reductase / flavin reductase: blvrb (130210565).
* FAD => FMN. FAD + H2O <=> AMP + FMN (R00160, EC 3.6.1.9). Catalysed by ectonucleotide pyrophosphatase/phosphodiesterase family member 1/3: enpp1 (130202531), 130212017.
* FAD => FADH2. FAD + NADPH + H+ <=> FADH2 + NADP+ (R09520, EC 1.5.1.30). Catalysed by biliverdin reductase / flavin reductase: blvrb.

This pathway is Riboflavin metabolism - Pseudoliparis swirei (Mariana hadal snailfish).
KEGG pathway pswi00740
Class: Metabolism > Metabolism of cofactors and vitamins
